Organism: Marinobacter subterrani. Proteins placed by automatic annotation (unreviewed entries).

Member: UDP-glucose 4-epimerase (EC 5.1.3.2). Genes: Msub_10881 (A0A0J7J932)
  UDP-alpha-D-glucose = UDP-alpha-D-galactose [RHEA:22168]

Pathway: galactose metabolism (carbohydrate metabolism) in Marinobacter subterrani.
